Carbohydrate-active enzymes of one genome, by CAZy family (locus or protein name [GenBank protein]).
Glycoside Hydrolases (GH) in 9 proteins; GlycosylTransferases (GT) in 30 proteins; Carbohydrate Esterases (CE) in 1 proteins; Carbohydrate-Binding Modules (CBM) in 1 proteins

GH3
  LP416_19165 [UUZ67061.1]
GH19
  LP416_27780 [UUZ68069.1]
GH23
  LP416_07095 [UUZ69322.1]
GH23+CBM50
  LP416_27185 [UUZ70573.1]
GH33
  LP416_05300 (fragment) [UUZ69123.1]
  LP416_05305 (fragment) [UUZ69124.1]
  LP416_05295 (fragment) [UUZ69122.1]
GH188
  LP416_16895 (fragment) [UUZ66793.1]
GHnc
  LP416_29260 (MltG) [UUZ68263.1]
GT2
  LP416_12680 [UUZ69989.1]
  LP416_23265 (fragment) [UUZ67535.1]
  LP416_28780 [UUZ68210.1]
  LP416_12660 [UUZ69985.1]
GT4
  LP416_12640 [UUZ69981.1]
  LP416_18260 (fragment) [UUZ66966.1]
  LP416_18320 [UUZ66976.1]
  LP416_18250 (fragment) [UUZ66964.1]
  LP416_28755 (fragment) [UUZ68207.1]
  LP416_30275 (fragment) [UUZ68382.1]
  LP416_22720 [UUZ67469.1]
  LP416_12570 [UUZ69968.1]
  LP416_12545 [UUZ69963.1]
  LP416_12630 (fragment) [UUZ69979.1]
  LP416_12675 (fragment) [UUZ69988.1]
  LP416_30270 (fragment) [UUZ68381.1]
  LP416_18280 [UUZ66970.1]
  LP416_30235 (fragment) [UUZ68377.1]
  LP416_12635 (fragment) [UUZ69980.1]
  LP416_12670 (fragment) [UUZ69987.1]
  LP416_30360 (fragment) [UUZ68398.1]
  LP416_30245 (fragment) [UUZ68378.1]
  LP416_18255 (fragment) [UUZ66965.1]
GT9
  LP416_17095 [UUZ66824.1]
GT19
  LP416_31370 (LpxB) [UUZ70599.1]
GT28
  LP416_19100 (MurG) [UUZ67055.1]
GT30
  LP416_22200 [UUZ67409.1]
GT84
  LP416_05400 [UUZ69135.1]
GTnc
  LP416_18285 (fragment) [UUZ66971.1]
  LP416_28760 [UUZ68208.1]
CE4
  LP416_20955 (PuuE) [UUZ67275.1]

Name of this entry: Polaromonas sp. P2-4.